MapMan bin: RNA processing > RNA export > TREX/THO ribonucleoparticle (RNP) trafficking complex > mRNA export adaptor activities
Species: Chenopodium quinoa
Database: MapMan bin assignment (MapMan store resource 546)
Identifier: 16.3.2.2
Parent bin: RNA processing > RNA export > TREX/THO ribonucleoparticle (RNP) trafficking complex
Child terms with annotated genes: RNA processing > RNA export > TREX/THO ribonucleoparticle (RNP) trafficking complex > mRNA export adaptor activities > mRNA-binding adaptor (ALY/Tho4) (4); RNA processing > RNA export > TREX/THO ribonucleoparticle (RNP) trafficking complex > mRNA export adaptor activities > UAP56-associated factor (UIEF) (2)

RNA processing > RNA export > TREX/THO ribonucleoparticle (RNP) trafficking complex > mRNA export adaptor activities > mRNA-binding adaptor (ALY/Tho4) (4):
aur62035276-ra, aur62002917-ra, aur62009610-ra, aur62001823-ra

RNA processing > RNA export > TREX/THO ribonucleoparticle (RNP) trafficking complex > mRNA export adaptor activities > UAP56-associated factor (UIEF) (2):
- aur62010847-ra
- aur62019846-ra
